Photosynthesis > photorespiration
Avicennia marina, MapMan bin assignment (PLAZA 5.0)

Identifier: 1.3
Parent bin: Photosynthesis
Child terms with annotated genes: Photosynthesis > photorespiration > phosphoglycolate phosphatase (2); Photosynthesis > photorespiration > glycolate oxidase (3); Photosynthesis > photorespiration > aminotransferase activities (3); Photosynthesis > photorespiration > glycine decarboxylase complex (8); Photosynthesis > photorespiration > serine hydroxymethyltransferase (SHM) (8); Photosynthesis > photorespiration > hydroxypyruvate reductase activities (7); Photosynthesis > photorespiration > glycerate kinase (1); Photosynthesis > photorespiration > glycerate:glycolate transporter (1)

Photosynthesis > photorespiration > phosphoglycolate phosphatase (2):
- MSTRG.16060
- MSTRG.338

Photosynthesis > photorespiration > glycolate oxidase (3):
MSTRG.15004, MSTRG.7497, MSTRG.6705

Photosynthesis > photorespiration > aminotransferase activities (3):
- MSTRG.7919
- MSTRG.17628
- MSTRG.571

Photosynthesis > photorespiration > glycine decarboxylase complex (8):
MSTRG.21750, MSTRG.14637, MSTRG.7197, MSTRG.23145, MSTRG.7596, MSTRG.1683, MSTRG.16349, MSTRG.14054

Photosynthesis > photorespiration > serine hydroxymethyltransferase (SHM) (8):
- MSTRG.4246
- MSTRG.22185
- MSTRG.25941
- MSTRG.20306
- MSTRG.27846
- MSTRG.5224
- MSTRG.9795
- MSTRG.15328

Photosynthesis > photorespiration > hydroxypyruvate reductase activities (7):
MSTRG.11055, MSTRG.11057, MSTRG.20776, MSTRG.22666, MSTRG.25563, MSTRG.28198, MSTRG.5454

Photosynthesis > photorespiration > glycerate kinase (1):
MSTRG.11096

Photosynthesis > photorespiration > glycerate:glycolate transporter (1):
- MSTRG.11896
